Organism: Paenalkalicoccus suaedae. Proteins placed by automatic annotation (unreviewed entries).

Member: 6-carboxytetrahydropterin synthase (EC 4.1.2.50). Genes: queD (FLK61_33575, A0A859FFM0)
  7,8-dihydroneopterin 3'-triphosphate + H2O = 6-carboxy-5,6,7,8-tetrahydropterin + triphosphate + acetaldehyde + 2 H(+) [RHEA:27966]
Member: 7-carboxy-7-deazaguanine synthase (EC 4.3.99.3). Genes: queE (FLK61_33570, A0A859FEV1)
  6-carboxy-5,6,7,8-tetrahydropterin + H(+) = 7-carboxy-7-carbaguanine + NH4(+) [RHEA:27974]
Member: 7-cyano-7-deazaguanine synthase (EC 6.3.4.20). Genes: queC (FLK61_33580, A0A859FEL9)
  7-carboxy-7-carbaguanine + NH4(+) + 2 ATP = 7-cyano-7-carbaguanine + 2 AMP + 2 diphosphate + 2 H(+) [RHEA:27982]

Pathway: 7-cyano-7-deazaguanine biosynthesis (purine metabolism) in Paenalkalicoccus suaedae.
